Purine biosynthesis in Legionella micdadei ATCC 33218

Genome GCF_000953635.1 (Gammaproteobacteria); 15 of 20 orthologous groups present.

- PurF, Glutamine phosphoribosylpyrophosphate amidotransferase (COG0034; EC 2.4.2.14): LMI_RS02885 (WP_045098457.1, 502 aa)
- PurD, Phosphoribosylamine-glycine ligase (COG0151; EC 6.3.4.13): LMI_RS02880 (WP_045098456.1, 438 aa)
- PurN, Folate-dependent phosphoribosylglycinamide formyltransferase (COG0299; EC 2.1.2.2): LMI_RS02875 (WP_045098455.1, 197 aa)
- PurL1, Phosphoribosylformylglycinamidine (FGAM) synthase, synthetase domain (COG0046; EC 6.3.5.3): LMI_RS02905 (WP_045098461.1, 779 aa)
- PurL2, Phosphoribosylformylglycinamidine (FGAM) synthase, glutamine amidotransferase domain (COG0047; EC 6.3.5.3): LMI_RS02895 (WP_045098459.1, 421 aa)
- PurM, Phosphoribosylaminoimidazole (AIR) synthetase (COG0150; EC 6.3.3.1): LMI_RS02900 (WP_045098460.1, 347 aa)
- PurK, Phosphoribosylaminoimidazole carboxylase (NCAIR synthetase) (COG0026; EC 6.3.4.18): LMI_RS10575 (WP_045099769.1, 365 aa)
- PurE, Phosphoribosylcarboxyaminoimidazole (NCAIR) mutase (COG0041; EC 5.4.99.18): LMI_RS10580 (WP_045099770.1, 168 aa)
- PurC, Phosphoribosylaminoimidazole-succinocarboxamide (SAICAR) synthase (COG0152; EC 6.3.2.6): LMI_RS02890 (WP_045098458.1, 331 aa)
- PurB, Adenylosuccinate lyase (COG0015; EC 4.3.2.2): LMI_RS09710 (WP_045099626.1, 456 aa)
- PurH, Phosphoribosylaminoimidazolecarboxamide formyltransferase (AICAR transformylase) (COG0138; EC 2.1.2.3): LMI_RS03680 (WP_045098584.1, 530 aa)
- PurA, Adenylosuccinate synthase (COG0104; EC 6.3.4.4): LMI_RS03825 (WP_045098612.1, 432 aa)
- GuaB, IMP dehydrogenase/GMP reductase (COG0516; EC 1.1.1.205): LMI_RS00785 (WP_045098105.1, 338 aa), LMI_RS08845 (WP_045099480.1, 490 aa)
- GuaA1, GMP synthase, glutamine amidotransferase domain (COG0518; EC 6.3.5.2): LMI_RS08840 (WP_045099479.1, 525 aa)
- GuaA2, GMP synthase, PP-ATPase domain/subunit (COG0519; EC 6.3.5.2): LMI_RS08840 (WP_045099479.1, 525 aa)
Not found in this genome: PurT (COG0027), PurU (COG0788), PurS (COG1828), PurP (COG1759), PurO (COG3363)
